# Solute transport > carrier-mediated transport > DMT superfamily > NST-TPT group

Organism: Spirodela polyrhiza
Source: MapMan bin assignment (PLAZA 5.0)

Solute transport > carrier-mediated transport > DMT superfamily > NST-TPT group > phosphometabolite transporter (TPT/PPT/GPT/XPT) (5):
- Spipo14G0024900
- Spipo14G0035200
- Spipo7G0015700
- Spipo8G0006500
- Spipo8G0056400

Solute transport > carrier-mediated transport > DMT superfamily > NST-TPT group > nucleotide sugar transporter (UAfT) (4):
- Spipo8G0028500
- Spipo1G0043000
- Spipo8G0029400
- Spipo2G0025700

Solute transport > carrier-mediated transport > DMT superfamily > NST-TPT group > nucleotide sugar transporter (UUAT) (3):
Spipo29G0019500, Spipo17G0019500, Spipo22G0033100

Solute transport > carrier-mediated transport > DMT superfamily > NST-TPT group > phosphometabolite transporter (KVAG) (2):
Spipo4G0101100, Spipo7G0041100

Solute transport > carrier-mediated transport > DMT superfamily > NST-TPT group > nucleotide sugar transporter (URGT/UXT) (4):
Spipo28G0026200, Spipo29G0013800, Spipo2G0100400, Spipo9G0021500

Solute transport > carrier-mediated transport > DMT superfamily > NST-TPT group > nucleotide sugar transporter (GONST1/2/3/4) (6):
- Spipo6G0040400
- Spipo20G0012700
- Spipo4G0094600
- Spipo21G0007900
- Spipo23G0003700
- Spipo8G0031900

Solute transport > carrier-mediated transport > DMT superfamily > NST-TPT group > nucleotide sugar transporter (UTR1/5) (4):
- Spipo1G0096400
- Spipo22G0035900
- Spipo23G0025800
- Spipo2G0041200

Solute transport > carrier-mediated transport > DMT superfamily > NST-TPT group > nucleotide sugar transporter (UTR6) (1):
Spipo4G0069600

Solute transport > carrier-mediated transport > DMT superfamily > NST-TPT group > nucleotide sugar transporter (CSTLP) (2):
- Spipo13G0031500
- Spipo14G0034000

Solute transport > carrier-mediated transport > DMT superfamily > NST-TPT group > nucleotide sugar transporter (UTR7) (3):
Spipo28G0017000 Spipo31G0003000 Spipo5G0032600

Solute transport > carrier-mediated transport > DMT superfamily > NST-TPT group > nucleotide sugar transporter (ROCK) (1):
- Spipo20G0025300

Identifier: 24.2.1.1
Parent bin: Solute transport > carrier-mediated transport > DMT superfamily
Child terms with annotated genes: Solute transport > carrier-mediated transport > DMT superfamily > NST-TPT group > phosphometabolite transporter (TPT/PPT/GPT/XPT) (5); Solute transport > carrier-mediated transport > DMT superfamily > NST-TPT group > nucleotide sugar transporter (UAfT) (4); Solute transport > carrier-mediated transport > DMT superfamily > NST-TPT group > nucleotide sugar transporter (UUAT) (3); Solute transport > carrier-mediated transport > DMT superfamily > NST-TPT group > phosphometabolite transporter (KVAG) (2); Solute transport > carrier-mediated transport > DMT superfamily > NST-TPT group > nucleotide sugar transporter (URGT/UXT) (4); Solute transport > carrier-mediated transport > DMT superfamily > NST-TPT group > nucleotide sugar transporter (GONST1/2/3/4) (6); Solute transport > carrier-mediated transport > DMT superfamily > NST-TPT group > nucleotide sugar transporter (UTR1/5) (4); Solute transport > carrier-mediated transport > DMT superfamily > NST-TPT group > nucleotide sugar transporter (UTR6) (1); Solute transport > carrier-mediated transport > DMT superfamily > NST-TPT group > nucleotide sugar transporter (CSTLP) (2); Solute transport > carrier-mediated transport > DMT superfamily > NST-TPT group > nucleotide sugar transporter (UTR7) (3); Solute transport > carrier-mediated transport > DMT superfamily > NST-TPT group > nucleotide sugar transporter (ROCK) (1)
